Organism: Dyella marensis. Proteins placed by automatic annotation (unreviewed entries).

Member: 3-deoxy-8-phosphooctulonate synthase (EC 2.5.1.55). Genes: kdsA (SAMN02799615_00533, A0A1I1YCB8)
  D-arabinose 5-phosphate + phosphoenolpyruvate + H2O = 3-deoxy-alpha-D-manno-2-octulosonate-8-phosphate + phosphate [RHEA:14053]
Member: Kdo2-lipid IVA acyltransferase (EC 2.3.1.241). Genes: lpxL (SAMN02799615_03101, A0A1I2HRH0)
  an alpha-Kdo-(2->4)-alpha-Kdo-(2->6)-lipid IVA + a fatty acyl-[ACP] = an alpha-Kdo-(2->4)-alpha-Kdo-(2->6)-(acyl)-lipid IVA + holo-[ACP] [RHEA:69396]

Pathway: lipopolysaccharide biosynthesis (bacterial outer membrane biogenesis) in Dyella marensis.
